Organism: Miscanthus sinensis
Source: MapMan bin assignment (PLAZA 5.0)

Genes assigned to this bin (2):
- Misin10G125200
- Misin09G146500

MapMan bin: Lipid metabolism > lipid degradation > triacylglycerol lipase activities > diacyl-/triacylglycerol lipase activities > lipase (ATGL)
Identifier: 5.7.1.2.4
Parent bin: Lipid metabolism > lipid degradation > triacylglycerol lipase activities > diacyl-/triacylglycerol lipase activities
